Pyridoxine 5'-phosphate biosynthesis in Enterovirga rhinocerotis

Class: Cofactor biosynthesis. Proteins placed by automatic annotation (unreviewed entries).

Sub-pathway: pyridoxine 5'-phosphate from D-erythrose 4-phosphate
Step 4 of 5: 4-hydroxythreonine-4-phosphate dehydrogenase (EC 1.1.1.262). Genes: pdxA (EV668_3729, A0A4V3DXL0)
  4-(phosphooxy)-L-threonine + NAD(+) = 3-amino-2-oxopropyl phosphate + CO2 + NADH [RHEA:32275]
Step 5 of 5: pyridoxine 5'-phosphate synthase (EC 2.6.99.2). Genes: pdxJ (EV668_0983, A0A4R7C5P6)
  3-amino-2-oxopropyl phosphate + 1-deoxy-D-xylulose 5-phosphate = pyridoxine 5'-phosphate + phosphate + 2 H2O + H(+) [RHEA:15265]
